MapMan bin: RNA biosynthesis > transcriptional regulation > B3  transcription factor superfamily > transcription factor (RAV/NGATHA)
Species: Sorghum bicolor
Database: MapMan bin assignment (PLAZA 5.0)
Identifier: 15.5.5.3
Parent bin: RNA biosynthesis > transcriptional regulation > B3  transcription factor superfamily

Genes assigned to this bin (15):
- LOC8079839 (B3 domain-containing protein Os11g0156000)
- LOC8073331 (AP2/ERF and B3 domain-containing protein Os01g0141000)
- LOC8061113 (AP2/ERF and B3 domain-containing protein Os05g0549800)
- LOC8069524 (putative AP2/ERF and B3 domain-containing protein Os01g0140700)
- LOC8063099 (AP2/ERF and B3 domain-containing protein Os01g0693400)
- LOC8062866 (putative B3 domain-containing protein Os10g0537100)
- LOC8070646 (B3 domain-containing protein Os11g0156000)
- LOC8060436 (B3 domain-containing protein Os02g0683500)
- LOC8085727 (B3 domain-containing protein Os03g0120900)
- LOC8067899 (B3 domain-containing protein Os06g0107800)
- LOC8069623 (putative B3 domain-containing protein Os08g0157700)
- LOC110430949 (B3 domain-containing protein Os06g0107800-like)
- Sobic.007G090100
- LOC8073210 (B3 domain-containing protein Os02g0683500)
- Sobic.007G083900
